Organism: Chlamydomonas reinhardtii
Source: MapMan bin assignment (PLAZA 5.0)

Genes assigned to this bin (1):
- CHLRE_10g443350v5 (uncharacterized protein)

MapMan bin: Vesicle trafficking > post-Golgi trafficking > vesicle tethering > GARP/EARP complexes > EARP-specific component Syndetin-like
Identifier: 22.3.4.8.5
Parent bin: Vesicle trafficking > post-Golgi trafficking > vesicle tethering > GARP/EARP complexes
